Sulfur metabolism - Microbacterium invictum
KEGG pathway minv00920
Organism: Microbacterium invictum (Prokaryotes > Bacteria > Actinomycetota > Microbacterium)
Projected from a reference pathway through KEGG orthologs, so not all of it need apply to this organism.
Class: Metabolism > Energy metabolism

Cysteine biosynthesis, serine => cysteine (module M00021, complete in this genome):
1) L-Serine => O-Acetyl-L-serine. L-Serine + Acetyl-CoA <=> O-Acetyl-L-serine + CoA (R00586, EC 2.3.1.30). Catalysed by serine O-acetyltransferase: epsC (T9R20_11815).
2) O-Acetyl-L-serine + Hydrogen sulfide => L-Cysteine. O-Acetyl-L-serine + Hydrogen sulfide <=> L-Cysteine + Acetate (R00897, EC 2.5.1.47). Catalysed by cysteine synthase: cysK (T9R20_11805), cysK (T9R20_11810).

Further reactions:
* O-Succinyl-L-homoserine + Hydrogen sulfide => Succinate + L-Homocysteine. O-Succinyl-L-homoserine + Hydrogen sulfide <=> L-Homocysteine + Succinate (R01288, EC 2.5.1.48). Catalysed by cystathionine gamma-synthase: T9R20_14680.
* Hydrogen sulfide => Polysulfide. n Hydrogen sulfide + n Quinone <=> Polysulfide + n Hydroquinone (R10152, EC 1.8.5.4). Catalysed by sulfide:quinone oxidoreductase: T9R20_05660.
* Thiosulfate => Sulfite. Thiosulfate + Cyanide ion <=> Sulfite + Thiocyanate (R01931, EC 2.8.1.1). Catalysed by thiosulfate/3-mercaptopyruvate sulfurtransferase: T9R20_01865, T9R20_09950.
* L-Homoserine => O-Succinyl-L-homoserine. Succinyl-CoA + L-Homoserine <=> CoA + O-Succinyl-L-homoserine (R01777, EC 2.3.1.46). Catalysed by homoserine O-acetyltransferase/O-succinyltransferase: T9R20_12015.
* Alkanesulfonate => Sulfite. Alkanesulfonate + Reduced FMN + Oxygen <=> Aldehyde + FMN + Sulfite + H2O (R07210, EC 1.14.14.5). Catalysed by FMN reductase: T9R20_01860, T9R20_13875.
* Methanesulfonic acid => Sulfite. Methanesulfonic acid + Reduced FMN + Oxygen <=> FMN + Sulfite + H2O + Formaldehyde (R10206, EC 1.14.14.34, 1.14.14.5). Catalysed by FMN reductase: T9R20_01860, T9R20_13875.

Other genes on the map:
* T9R20_09580: aliphatic sulfonate ABC transporter substrate-binding protein [K15553]
* T9R20_09575: ABC transporter permease [K15554]
* T9R20_09585: ABC transporter ATP-binding protein [K15555; EC 7.6.2.14]

Modules complete in this genome:
* Cysteine biosynthesis, serine => cysteine (M00021)
